Nucleotide excision repair - Clostridium gelidum
KEGG pathway cgel03420
Organism: Clostridium gelidum (Prokaryotes > Bacteria > Clostridia > Clostridium)
Derived from the reference map by orthology, which does not show that the pathway is active here.
Class: Genetic Information Processing > Replication and repair

Nucleotide excision repair (NER) is a mechanism to recognize and repair bulky DNA damage caused by compounds, environmental carcinogens, and exposure to UV-light. In humans hereditary defects in the NER pathway are linked to at least three diseases: xeroderma pigmentosum (XP), Cockayne syndrome (CS), and trichothiodystrophy (TTD). The repair of damaged DNA involves at least 30 polypeptides within two different sub-pathways of NER known as transcription-coupled repair (TCR-NER) and global genome repair (GGR-NER). TCR refers to the expedited repair of lesions located in the actively transcribed strand of genes by RNA polymerase II (RNAP II). In GGR-NER the first step of damage recognition involves XPC-hHR23B complex together with XPE complex (in prokaryotes, uvrAB complex). The following steps of GGR-NER and TCR-NER are similar.

## Genes
  mfd (psyc5s11_01030): transcription-repair-coupling factor [K03723; EC 5.6.2.4]
  uvrA (psyc5s11_51980): UvrABC system protein A [K03701]
  uvrB (psyc5s11_51990): UvrABC system protein B [K03702]
  uvrC (psyc5s11_51940): UvrABC system protein C [K03703]
  pcrA (psyc5s11_04020): DNA helicase [K03657; EC 5.6.2.4]
  psyc5s11_24210: DNA helicase [K03657; EC 5.6.2.4]
  psyc5s11_27290: DNA helicase [K03657; EC 5.6.2.4]
  psyc5s11_36840: DNA helicase [K03657; EC 5.6.2.4]
  psyc5s11_51310: DNA helicase [K03657; EC 5.6.2.4]
  polA (psyc5s11_12760): DNA polymerase [K02335; EC 2.7.7.7]
  ligA2 (psyc5s11_04030): DNA ligase 2 [K01972; EC 6.5.1.2]
  psyc5s11_52230: ATP-dependent helicase [K10844; EC 5.6.2.3]
